A KEGG organism pathway
Organism: Desulfofarcimen acetoxidans (Prokaryotes > Bacteria > Clostridia > Desulfofarcimen)
Projected from a reference pathway through KEGG orthologs, so not all of it need apply to this organism.

[Reaction sequence 1]
(1) D-Glucose 1-phosphate => dTDP-glucose. dTTP + D-Glucose 1-phosphate <=> Diphosphate + dTDP-glucose (R02328, EC 2.7.7.24). Catalysed by glucose-1-phosphate thymidylyltransferase: Dtox_2860, Dtox_4130, Dtox_4141.
(2) dTDP-glucose => dTDP-4-oxo-6-deoxy-D-glucose. dTDP-glucose <=> dTDP-4-oxo-6-deoxy-D-glucose + H2O (R06513, EC 4.2.1.46). Catalysed by dTDP-glucose 4,6-dehydratase: Dtox_4128, Dtox_4138.
(3) dTDP-4-oxo-6-deoxy-D-glucose <=> dTDP-4-dehydro-beta-L-rhamnose (R06514, EC 5.1.3.13). Catalysed by dTDP-4-dehydrorhamnose 3,5-epimerase: Dtox_4139; dTDP-4-dehydrorhamnose 3,5-epimerase/reductase: Dtox_4129.
(4) dTDP-4-dehydro-beta-L-rhamnose => dTDP-L-rhamnose. dTDP-L-rhamnose + NADP+ <=> dTDP-4-dehydro-beta-L-rhamnose + NADPH + H+ (R02777, EC 1.1.1.133). Catalysed by dTDP-4-dehydrorhamnose reductase: Dtox_4140; dTDP-4-dehydrorhamnose 3,5-epimerase/reductase: Dtox_4129.

[Further reactions]
D-Glucose => D-Glucose 6-phosphate. ATP + D-Glucose <=> ADP + D-Glucose 6-phosphate (R00299, EC 2.7.1.1). Catalysed by hexokinase: Dtox_3946.

Name of this pathway: Streptomycin biosynthesis - Desulfofarcimen acetoxidans
KEGG pathway dae00521
Class: Metabolism > Biosynthesis of other secondary metabolites

[Modules complete in this genome]
dTDP-L-Rha biosynthesis, Glc-1P => dTDP-L-Rha (M00793)
